A KEGG organism pathway
Organism: Limosilactobacillus fermentum F-6 (Prokaryotes > Bacteria > Bacilli > Limosilactobacillus)
The steps and any description are KEGG's general ones. This genome's genes are matched to them by orthology.

## Reactions
  2-Oxoadipate => Glutaryl-CoA. 2-Oxoadipate + CoA + NAD+ <=> Glutaryl-CoA + CO2 + NADH + H+ (R01933, EC 1.2.1.-). Catalysed by dihydrolipoyl dehydrogenase: LBFF_1254.
  Acetoacetyl-CoA => Acetyl-CoA. 2 Acetyl-CoA <=> CoA + Acetoacetyl-CoA (R00238, EC 2.3.1.9). Catalysed by acetyl-CoA C-acetyltransferase: LBFF_1081.

This pathway is Tryptophan metabolism - Limosilactobacillus fermentum F-6.
KEGG pathway lff00380
Class: Metabolism > Amino acid metabolism
